PRDX6
Organism: Homo sapiens

Predicted complexes listed under this subunit:
- PRDX6, GLO1 [hu.MAP]
- FDPS, PRDX6 [hu.MAP2]
- PRDX6, RCAN3 [hu.MAP3]
- PRDX6, DCPH1, RCAN3 [hu.MAP3]
- UGDH, PRDX6, PCK1, TSTD1, CTSZ [hu.MAP2]
- PRDX6, RDX, RANGAP1, NCOA6 [Havugimana2012]
- PNP, PRDX6, PRDX5, SPR, HINT1, COX17, LACTB2, PARK7 [hu.MAP2]